# Amino acid metabolism > shikimate group amino acid biosynthesis

Organism: Solanum lycopersicum
Source: MapMan bin assignment (MapMan store resource 539)

Amino acid metabolism > shikimate group amino acid biosynthesis > shikimate pathway (14):
LOC101247666, LOC544152, LOC101258500, DHQS, Solyc01g105383, LOC544153, LOC543977, CS2, CS1, LOC101265440, LOC543548, LOC101260492, LOC101247833, SK

Amino acid metabolism > shikimate group amino acid biosynthesis > phenylalanine and tyrosine (10):
- LOC101243843 (chorismate mutase 1, chloroplastic)
- LOC101247331 (arogenate dehydratase 1)
- LOC101247693 (arogenate dehydratase 3)
- LOC101251252 (arogenate dehydratase 2)
- LOC101251350 (arogenate dehydratase/prephenate dehydratase 1, chloroplastic)
- LOC101259263 (arogenate dehydrogenase 2, chloroplastic)
- LOC101259361 (arogenate dehydrogenase 2, chloroplastic-like)
- LOC101264432 (arogenate dehydrogenase 1, chloroplastic)
- PAT (prephenate aminotransferase)
- Solyc11g017240

Amino acid metabolism > shikimate group amino acid biosynthesis > tryptophan (11):
- LOC101244841 (anthranilate synthase beta subunit 2, chloroplastic-like)
- LOC101249247 (anthranilate phosphoribosyltransferase, chloroplastic-like)
- LOC101250390 (indole-3-glycerol phosphate synthase, chloroplastic)
- LOC101251295 (N-(5'-phosphoribosyl)anthranilate isomerase 1, chloroplastic)
- LOC101251841 (N-(5'-phosphoribosyl)anthranilate isomerase 1, chloroplastic)
- LOC101254921 (tryptophan synthase beta chain 1-like)
- LOC101255433 (tryptophan synthase alpha chain)
- LOC101256529 (tryptophan synthase beta chain 1)
- LOC101257271 (anthranilate phosphoribosyltransferase, chloroplastic)
- LOC101263817 (anthranilate synthase alpha subunit 1, chloroplastic-like)
- LOC101265030 (anthranilate synthase alpha subunit 1, chloroplastic)

Identifier: 4.5
Parent bin: Amino acid metabolism
Child terms with annotated genes: Amino acid metabolism > shikimate group amino acid biosynthesis > shikimate pathway (14); Amino acid metabolism > shikimate group amino acid biosynthesis > phenylalanine and tyrosine (10); Amino acid metabolism > shikimate group amino acid biosynthesis > tryptophan (11)
